Vesicle trafficking > Golgi-ER retrograde trafficking
Aegilops tauschii, MapMan bin assignment (PLAZA 5.0)

Identifier: 22.2
Parent bin: Vesicle trafficking
Child terms with annotated genes: Vesicle trafficking > Golgi-ER retrograde trafficking > Coat protein I (COPI) coatomer machinery (14); Vesicle trafficking > Golgi-ER retrograde trafficking > protein cargo receptor activities (11); Vesicle trafficking > Golgi-ER retrograde trafficking > vesicle tethering (15)

Vesicle trafficking > Golgi-ER retrograde trafficking > Coat protein I (COPI) coatomer machinery (14):
AET1Gv20600900, AET3Gv20434000, AET4Gv20848600, AET2Gv20938500, AET5Gv20423600, AET1Gv20684500, AET1Gv20409000, AET3Gv20791600, AET4Gv20091500, AET3Gv20433500, AET7Gv20230200, AET6Gv20446700, AET3Gv20801600, AET4Gv20588200

Vesicle trafficking > Golgi-ER retrograde trafficking > protein cargo receptor activities (11):
AET1Gv20728800, AET1Gv20834700, AET2Gv20468800, AET2Gv20728000, AET3Gv20001500, AET4Gv20465400, AET5Gv20986200, AET5Gv21179300, AET6Gv20756500, AET7Gv20715700, AET7Gv20996200

Vesicle trafficking > Golgi-ER retrograde trafficking > vesicle tethering (15):
AET4Gv20596900 AET6Gv20758200 AET4Gv20618600 AET5Gv21213400 AET5Gv21190300 AET7Gv20693800 AET6Gv20819500 AET7Gv21158600 AET2Gv20197700 AET6Gv20817300 AET4Gv20235200 AET1Gv20583900 AET3Gv21011500 AET3Gv20728800 AET5Gv20264700
